Organism: Cardamine hirsuta
Source: MapMan bin assignment (PLAZA 5.0)

Genes assigned to this bin (2):
- CARHR106450
- CARHR242290

MapMan bin: Vesicle trafficking > Golgi-ER retrograde trafficking > Coat protein I (COPI) coatomer machinery > coat protein complex > cargo adaptor F-subcomplex > subunit gamma
Identifier: 22.2.1.1.4.2
Parent bin: Vesicle trafficking > Golgi-ER retrograde trafficking > Coat protein I (COPI) coatomer machinery > coat protein complex > cargo adaptor F-subcomplex
